# Protein biosynthesis > ribosome biogenesis > small ribosomal subunit (SSU) > SSU processome > pre-40S ribosomal subunit nuclear assembly > UtpA module > assembly factor (SWA1)

Organism: Dioscorea dumetorum
Source: MapMan bin assignment (PLAZA 5.0)

Genes assigned to this bin (2):
- DDU336G0003
- DDU775G0200

Identifier: 17.1.3.2.1.2.3
Parent bin: Protein biosynthesis > ribosome biogenesis > small ribosomal subunit (SSU) > SSU processome > pre-40S ribosomal subunit nuclear assembly > UtpA module
